NAD Metabolism in Halobacillus kuroshimensis DSM 18393
Subsystem of EMBL GEMs Halobacillus kuroshimensis DSM 18393, a genome-scale metabolic model of Halobacillus kuroshimensis DSM 18393. It holds 5 reactions and 4 genes.
The model file names no subsystems; reactions are grouped by the subsystem or pathway that their identifiers have in BiGG, VMH, KEGG or MetaCyc, so a group may be only a fragment of its pathway.

1. Nicotinate-mononucleotide adenylyltransferase, EC 6.3.5.1
   ATP + Deamino-NAD+ + L-Glutamine + H2O -> AMP + L-Glutamate + H+ + Nicotinamide adenine dinucleotide + Diphosphate  (cytosol)
   Genes: WP_027955275.1

2. Nicotinamide ribonucleotide phosphohydrolase, EC 3.1.3.5
   H2O + NMN -> Phosphate + N Ribosylnicotinamide C11H15N2O5  (cytosol)
   Genes: WP_027956423.1

3. Purine nucleoside phosphorylase, EC 2.4.2.1
   Phosphate + N Ribosylnicotinamide C11H15N2O5 <-> H+ + Nicotinamide + Alpha-D-Ribose 1-phosphate  (cytosol)
   Genes: WP_027954486.1 or WP_027956449.1

4. Nucleotide phosphatase, EC 2.4.2.1
   H+ + Nicotinate + Alpha-D-Ribose 1-phosphate -> Phosphate + Nicotinate D-ribonucleoside  (cytosol)

5. Nicotinate D-ribonucleotide synthase (ATP), EC 2.7.1.173
   ATP + Nicotinate D-ribonucleoside -> ADP + H+ + Nicotinate D-ribonucleotide  (cytosol)
   Genes: WP_027956423.1

Genes: WP_027955275.1, WP_027956423.1, WP_027954486.1, WP_027956449.1